Organism: Zymoseptoria brevis. Proteins placed by automatic annotation (unreviewed entries).

Sub-pathway: D-glyceraldehyde 3-phosphate and glycerone phosphate from D-glucose
Step 1 of 4: hexokinase (EC 2.7.1.1). Genes: TI39_contig402g00017 (A0A0F4GMH7)
  a D-hexose + ATP = a D-hexose 6-phosphate + ADP + H(+) [RHEA:22740]
  D-fructose + ATP = D-fructose 6-phosphate + ADP + H(+) [RHEA:16125]
Step 2 of 4: glucose-6-phosphate isomerase (EC 5.3.1.9). Genes: pgi (TI39_contig495g00003, A0A0F4GJ42)
  alpha-D-glucose 6-phosphate = beta-D-fructose 6-phosphate [RHEA:11816]
Step 3 of 4: 6-phosphofructokinase (EC 2.7.1.11). Genes: TI39_contig4195g00023 (A0A0F4GE34)
  beta-D-fructose 6-phosphate + ATP = beta-D-fructose 1,6-bisphosphate + ADP + H(+) [RHEA:16109]
Step 4 of 4: fructose-bisphosphate aldolase (EC 4.1.2.13). Genes: TI39_contig5832g00036 (A0A0F4G5P1), TI39_contig284g00003 (A0A0F4GW73)
  beta-D-fructose 1,6-bisphosphate = D-glyceraldehyde 3-phosphate + dihydroxyacetone phosphate [RHEA:14729]

Sub-pathway: D-glyceraldehyde 3-phosphate from glycerone phosphate
Step 1 of 1: triose-phosphate isomerase (EC 5.3.1.1). Genes: TI39_contig847g00004 (A0A0F4GF63), TI39_contig950g00010 (A0A0F4GFX0)
  D-glyceraldehyde 3-phosphate = dihydroxyacetone phosphate [RHEA:18585]

Sub-pathway: pyruvate from D-glyceraldehyde 3-phosphate
Step 1 of 5: glyceraldehyde-3-phosphate dehydrogenase (phosphorylating) (EC 1.2.1.12); glyceraldehyde-3-phosphate dehydrogenase (NAD(P)(+)) (phosphorylating) (EC 1.2.1.59). Genes: TI39_contig298g00029 (A0A0F4GVF6)
  D-glyceraldehyde 3-phosphate + phosphate + NAD(+) = (2R)-3-phospho-glyceroyl phosphate + NADH + H(+) [RHEA:10300]
Step 3 of 5: phosphoglycerate mutase (2,3-diphosphoglycerate-dependent) (EC 5.4.2.11); phosphoglycerate mutase (2,3-diphosphoglycerate-independent) (EC 5.4.2.12). Genes: TI39_contig336g00050 (A0A0F4GSQ6)
  (2R)-2-phosphoglycerate = (2R)-3-phosphoglycerate [RHEA:15901]
Step 4 of 5: phosphopyruvate hydratase (EC 4.2.1.11). Genes: TI39_contig289g00032 (A0A0F4GZ85)
  (2R)-2-phosphoglycerate = phosphoenolpyruvate + H2O [RHEA:10164]
Step 5 of 5: pyruvate kinase (EC 2.7.1.40). Genes: TI39_contig64g00011 (A0A0F4H1D6)
  pyruvate + ATP = phosphoenolpyruvate + ADP + H(+) [RHEA:18157]

Not placed at a step:
Other members. Genes: TI39_contig456g00008 (A0A0F4GKR1), TI39_contig309g00019 (A0A0F4GUF3)

Pathway: glycolysis (carbohydrate degradation) in Zymoseptoria brevis.
